Fatty acid biosynthesis in Blastococcus tunisiensis

Class: Lipid metabolism. Proteins placed by automatic annotation (unreviewed entries).

Member: beta-ketoacyl-[acyl-carrier-protein] synthase III (EC 2.3.1.180). Genes: fabH (SAMN05216574_10928, A0A1I2G6A6)
  malonyl-[ACP] + acetyl-CoA + H(+) = 3-oxobutanoyl-[ACP] + CO2 + CoA [RHEA:12080]
Other members. Genes: acpP (SAMN05216574_10927, A0A1I2G3F0)
